# ABC transporters - Mycolicibacterium rhodesiae
KEGG pathway mrh02010
Organism: Mycolicibacterium rhodesiae (Prokaryotes > Bacteria > Actinomycetota > Mycolicibacterium)
The steps and any description are KEGG's general ones. This genome's genes are matched to them by orthology.
Class: Environmental Information Processing > Membrane transport

The ATP-binding cassette (ABC) transporters form one of the largest known protein families, and are widespread in bacteria, archaea, and eukaryotes. They couple ATP hydrolysis to active transport of a wide variety of substrates such as ions, sugars, lipids, sterols, peptides, proteins, and drugs. The structure of a prokaryotic ABC transporter usually consists of three components; typically two integral membrane proteins each having six transmembrane segments, two peripheral proteins that bind and hydrolyze ATP, and a periplasmic (or lipoprotein) substrate-binding protein. Many of the genes for the three components form operons as in fact observed in many bacterial and archaeal genomes. On the other hand, in a typical eukaryotic ABC transporter, the membrane spanning protein and the ATP-binding protein are fused, forming a multi-domain protein with the membrane-spanning domain (MSD) and the nucleotide-binding domain (NBD).

[Interactions and regulation (reference wiring, genes placed by orthology)]
- Sulfate/Thiosulfate is linked to the complex of MycrhN_4297 [cysA] + MycrhN_4296 [cysW] + MycrhN_4295 [cysU] (relation type not given).
- Orthophosphate is linked to the complex of MycrhN_2573 [pstB] + MycrhN_2572 [pstA] + MycrhN_2571 [pstC] + MycrhN_2570 [pstS] (relation type not given).
- L-Glutamine is linked to the complex of MycrhN_0844 [glnQ] + MycrhN_0845 [glnH] (relation type not given).
- Lipopolysaccharide is linked to the complex of MycrhN_1968 [wzt] + MycrhN_1966 [wzm] (relation type not given).
- Taurine is linked to the complex of MycrhN_4303 [tauB] + MycrhN_4305 [tauC] + MycrhN_4304 [tauA] (relation type not given).
- Alkanesulfonate is linked to the complex of MycrhN_2938 [ssuB]/MycrhN_5059 [ssuB] + MycrhN_2937 [ssuC]/MycrhN_5060 [ssuC] + MycrhN_2943 [ssuA]/MycrhN_5058 [ssuA] (relation type not given).
- Spermidine/Putrescine is linked to the complex of MycrhN_5033 [potA] + MycrhN_5035 [potB] + MycrhN_5036 [potC] + MycrhN_5034 [potD] (relation type not given).
- Fe3+ is linked to the complex of MycrhN_5790 [afuC] + MycrhN_5789 [afuB] + MycrhN_5788 [afuA] (relation type not given).
- Molybdate is linked to the complex of MycrhN_4843 [modC] + MycrhN_4842 [modB] + MycrhN_5565 [modA] (relation type not given).
- L-Cystine is linked to the complex of MycrhN_2024 [tcyC] + MycrhN_2025 [tcyA] (relation type not given).
- L-Glutamate is linked to the complex of MycrhN_5596 [gluA] + MycrhN_5599 [gluD] + MycrhN_5598 [gluC] + MycrhN_5597 [gluB] (relation type not given).
- Maltose/Maltodextrin is linked to MycrhN_3284 [msmX]/MycrhN_3710 [msmX] (relation type not given).
- Betaine/Choline/L-Proline is linked to the complex of MycrhN_1997 [opuA]/MycrhN_5077 [opuA] + MycrhN_1998 [opuBD] group (MycrhN_1998 [opuBD], MycrhN_1999 [opuBD], MycrhN_5076 [opuBD], MycrhN_5078 [opuBD]) + MycrhN_1996 [opuC]/MycrhN_5075 [opuC] (relation type not given).
- Galactose oligosaccharide/Cyclomaltodextrin/Maltodextrin is linked to MycrhN_3284 [msmX]/MycrhN_3710 [msmX] (relation type not given).
- L-Valine/L-Leucine/L-Isoleucine is linked to the complex of MycrhN_4602 [livF] + MycrhN_4601 [livG] + MycrhN_4600 [livM] + MycrhN_4599 [livH] + MycrhN_4598 [livK]/MycrhN_5829 [livK]/MycrhN_5839 [livK] (relation type not given).
- Melibiose/Raffinose/Isomaltotriose is linked to MycrhN_3284 [msmX]/MycrhN_3710 [msmX] (relation type not given).
- Mannitol/D-Sorbitol is linked to the complex of MycrhN_3284 [msmX]/MycrhN_3710 [msmX] + MycrhN_3283 [smoG] + MycrhN_3282 [smoF] + MycrhN_3281 [smoE] (relation type not given).
- Urea is linked to the complex of MycrhN_5450 [urtE] + MycrhN_5449 [urtD] + MycrhN_5448 [urtC] + MycrhN_5447 [urtB] + MycrhN_5446 [urtA] (relation type not given).
- Sucrose/Maltose/alpha,alpha-Trehalose is linked to MycrhN_3284 [msmX]/MycrhN_3710 [msmX] (relation type not given).
- alpha,alpha-Trehalose/Maltose is linked to the complex of MycrhN_3709 [thuG] + MycrhN_3708 [thuF] + MycrhN_3707 [thuE] (relation type not given).
- Glutathione is linked to the complex of MycrhN_3765 [gsiA] + MycrhN_3766 [gsiD] + MycrhN_3767 [gsiC] + MycrhN_3764 [gsiB] (relation type not given).
- Cellobiose is linked to MycrhN_3284 [msmX]/MycrhN_3710 [msmX] (relation type not given).
- alpha-1,5-L-Arabinobiose/alpha-1,5-L-Arabinotriose/alpha-1,5-L-Arabinotetraose is linked to MycrhN_3284 [msmX]/MycrhN_3710 [msmX] (relation type not given).
- Chitobiose is linked to MycrhN_3284 [msmX]/MycrhN_3710 [msmX] (relation type not given).
- Phospholipid is linked to the complex of MycrhN_0747 [mlaF] + MycrhN_0012 [mlaE] group (MycrhN_0012 [mlaE], MycrhN_0013 [mlaE], MycrhN_0495 [mlaE], MycrhN_1587 [mlaE], MycrhN_1588 [mlaE], MycrhN_2335 [mlaE], MycrhN_2336 [mlaE], MycrhN_2599 [mlaE], MycrhN_2600 [mlaE], MycrhN_2997 [mlaE], MycrhN_2998 [mlaE], MycrhN_3167 [mlaE], MycrhN_3168 [mlaE], MycrhN_3576 [mlaE], MycrhN_3577 [mlaE], MycrhN_4032 [mlaE], MycrhN_4033 [mlaE], MycrhN_4180 [mlaE], MycrhN_4181 [mlaE]) + MycrhN_0006 [mlaD] group (MycrhN_0006 [mlaD], MycrhN_0007 [mlaD], MycrhN_0008 [mlaD], MycrhN_0009 [mlaD], MycrhN_0010 [mlaD], MycrhN_0011 [mlaD], MycrhN_1144 [mlaD], MycrhN_1145 [mlaD], MycrhN_1146 [mlaD], MycrhN_1147 [mlaD], MycrhN_1148 [mlaD], MycrhN_1149 [mlaD], MycrhN_1581 [mlaD], MycrhN_1582 [mlaD], MycrhN_1583 [mlaD], MycrhN_1584 [mlaD], MycrhN_1585 [mlaD], MycrhN_1586 [mlaD], MycrhN_2337 [mlaD], MycrhN_2338 [mlaD], MycrhN_2339 [mlaD], MycrhN_2340 [mlaD], MycrhN_2341 [mlaD], MycrhN_2342 [mlaD], MycrhN_2526 [mlaD], MycrhN_2601 [mlaD], MycrhN_2602 [mlaD], MycrhN_2603 [mlaD], MycrhN_2604 [mlaD], MycrhN_2605 [mlaD], MycrhN_2606 [mlaD], MycrhN_2999 [mlaD], MycrhN_3000 [mlaD], MycrhN_3001 [mlaD], MycrhN_3002 [mlaD], MycrhN_3003 [mlaD], MycrhN_3004 [mlaD], MycrhN_3169 [mlaD], MycrhN_3170 [mlaD], MycrhN_3171 [mlaD], MycrhN_3172 [mlaD], MycrhN_3173 [mlaD], MycrhN_3174 [mlaD], MycrhN_3359 [mlaD], MycrhN_3360 [mlaD], MycrhN_3361 [mlaD], MycrhN_3362 [mlaD], MycrhN_3363 [mlaD], MycrhN_3364 [mlaD], MycrhN_3578 [mlaD], MycrhN_3579 [mlaD], MycrhN_3580 [mlaD], MycrhN_3581 [mlaD], MycrhN_3582 [mlaD], MycrhN_3583 [mlaD], MycrhN_4034 [mlaD], MycrhN_4035 [mlaD], MycrhN_4036 [mlaD], MycrhN_4037 [mlaD], MycrhN_4038 [mlaD], MycrhN_4039 [mlaD], MycrhN_4182 [mlaD], MycrhN_4183 [mlaD], MycrhN_4184 [mlaD], MycrhN_4185 [mlaD], MycrhN_4186 [mlaD], MycrhN_4187 [mlaD]) (relation type not given).
- D-Glucose/D-Mannose is linked to MycrhN_3284 [msmX]/MycrhN_3710 [msmX] (relation type not given).
- Biotin is linked to MycrhN_4366 [ecfT] (relation type not given).

[Genes]
- MycrhN_4294: sulfate/thiosulfate-binding protein [K23163]
- MycrhN_4295: sulfate ABC transporter, permease protein CysT [K02046]
- MycrhN_4296: sulfate ABC transporter, permease protein CysW [K02047]
- MycrhN_4297: sulfate ABC transporter, ATP-binding protein [K02045; EC 7.3.2.3]
- MycrhN_4304: ABC-type taurine transport system, periplasmic component [K15551]
- MycrhN_4305: ABC-type nitrate/sulfonate/bicarbonate transport system, permease component [K15552]
- MycrhN_4303: ABC-type nitrate/sulfonate/bicarbonate transport system, ATPase component [K10831; EC 7.6.2.7]
- MycrhN_2943: ABC transporter, substrate-binding protein, aliphatic sulfonates family [K15553]
- MycrhN_5058: ABC transporter, substrate-binding protein, aliphatic sulfonates family [K15553]
- MycrhN_2937: ABC-type nitrate/sulfonate/bicarbonate transport system, permease component [K15554]
- MycrhN_5060: ABC-type nitrate/sulfonate/bicarbonate transport system, permease component [K15554]
- MycrhN_2938: ABC-type nitrate/sulfonate/bicarbonate transport system, ATPase component [K15555; EC 7.6.2.14]
- MycrhN_5059: ABC-type nitrate/sulfonate/bicarbonate transport system, ATPase component [K15555; EC 7.6.2.14]
- MycrhN_5565: molybdenum ABC transporter, periplasmic molybdate-binding protein [K02020]
- MycrhN_4842: molybdate ABC transporter, permease protein [K02018]
- MycrhN_4843: ABC-type sulfate/molybdate transport systems, ATPase component [K02017; EC 7.3.2.5]
- MycrhN_5788: ABC-type Fe3+ transport system, periplasmic component [K02012]
- MycrhN_5789: ABC-type Fe3+ transport system, permease component [K02011]
- MycrhN_5790: ABC-type spermidine/putrescine transport system, ATPase component [K02010; EC 7.2.2.7]
- MycrhN_5034: spermidine/putrescine-binding periplasmic protein [K11069]
- MycrhN_5036: ABC-type spermidine/putrescine transport system, permease component II [K11070]
- MycrhN_5035: ABC-type spermidine/putrescine transport system, permease component I [K11071]
- MycrhN_5033: spermidine/putrescine ABC transporter ATP-binding subunit [K11072; EC 7.6.2.11]
- MycrhN_1996: periplasmic glycine betaine/choline-binding (lipo)protein of an ABC-type transport system (osmoprotectant binding protein) [K05845]
- MycrhN_5075: periplasmic glycine betaine/choline-binding (lipo)protein of an ABC-type transport system (osmoprotectant binding protein) [K05845]
- MycrhN_1998: ABC-type proline/glycine betaine transport system, permease component [K05846]
- MycrhN_1999: ABC-type proline/glycine betaine transport system, permease component [K05846]
- MycrhN_5076: ABC-type proline/glycine betaine transport system, permease component [K05846]
- MycrhN_5078: ABC-type proline/glycine betaine transport system, permease component [K05846]
- MycrhN_1997: ABC-type proline/glycine betaine transport system, ATPase component [K05847; EC 7.6.2.9]
- MycrhN_5077: ABC-type proline/glycine betaine transport system, ATPase component [K05847; EC 7.6.2.9]
- MycrhN_3284: ATPase component of ABC-type sugar transporter [K10112; EC 7.5.2.-]
- MycrhN_3710: ATPase component of ABC-type sugar transporter [K10112; EC 7.5.2.-]
- MycrhN_3281: ABC-type sugar transport system, periplasmic component [K10227]
- MycrhN_3282: permease component of ABC-type sugar transporter [K10228]
- MycrhN_3283: ABC-type sugar transport system, permease component [K10229]
- MycrhN_3707: ABC-type sugar transport system, periplasmic component [K10236]
- MycrhN_3708: permease component of ABC-type sugar transporter [K10237]
- MycrhN_3709: ABC-type sugar transport system, permease component [K10238]
- MycrhN_0006: ABC-type transport system involved in resistance to organic solvents, periplasmic component [K02067]
- MycrhN_0007: ABC-type transport system involved in resistance to organic solvents, periplasmic component [K02067]
- MycrhN_0008: ABC-type transport system involved in resistance to organic solvents, periplasmic component [K02067]
- MycrhN_0009: ABC-type transport system involved in resistance to organic solvents, periplasmic component [K02067]
- MycrhN_0010: virulence factor Mce family protein [K02067]
- MycrhN_0011: ABC-type transport system involved in resistance to organic solvents, periplasmic component [K02067]
- MycrhN_1144: virulence factor Mce family protein [K02067]
- MycrhN_1145: virulence factor Mce family protein [K02067]
- MycrhN_1146: virulence factor Mce family protein [K02067]
- MycrhN_1147: virulence factor Mce family protein [K02067]
- MycrhN_1148: virulence factor Mce family protein [K02067]
- MycrhN_1149: virulence factor Mce family protein [K02067]
- MycrhN_1581: virulence factor Mce family protein [K02067]
- MycrhN_1582: virulence factor Mce family protein [K02067]
- MycrhN_1583: virulence factor Mce family protein [K02067]
- MycrhN_1584: virulence factor Mce family protein [K02067]
- MycrhN_1585: virulence factor Mce family protein [K02067]
- MycrhN_1586: virulence factor Mce family protein [K02067]
- MycrhN_2337: virulence factor Mce family protein [K02067]
- MycrhN_2338: virulence factor Mce family protein [K02067]
- MycrhN_2339: virulence factor Mce family protein [K02067]
- MycrhN_2340: virulence factor Mce family protein [K02067]
- MycrhN_2341: virulence factor Mce family protein [K02067]
- MycrhN_2342: virulence factor Mce family protein [K02067]
- MycrhN_2526: virulence factor Mce family protein [K02067]
- MycrhN_2601: virulence factor Mce family protein [K02067]
- MycrhN_2602: virulence factor Mce family protein [K02067]
- MycrhN_2603: virulence factor Mce family protein [K02067]
- MycrhN_2604: virulence factor Mce family protein [K02067]
- MycrhN_2605: virulence factor Mce family protein [K02067]
- MycrhN_2606: virulence factor Mce family protein [K02067]
- MycrhN_2999: virulence factor Mce family protein [K02067]
- MycrhN_3000: virulence factor Mce family protein [K02067]
- MycrhN_3001: virulence factor Mce family protein [K02067]
- MycrhN_3002: virulence factor Mce family protein [K02067]
- MycrhN_3003: virulence factor Mce family protein [K02067]
- MycrhN_3004: virulence factor Mce family protein [K02067]
- MycrhN_3169: virulence factor Mce family protein [K02067]
- MycrhN_3170: virulence factor Mce family protein [K02067]
- MycrhN_3171: virulence factor Mce family protein [K02067]
- MycrhN_3172: virulence factor Mce family protein [K02067]
- MycrhN_3173: virulence factor Mce family protein [K02067]
- MycrhN_3174: virulence factor Mce family protein [K02067]
- MycrhN_3359: virulence factor Mce family protein [K02067]
- MycrhN_3360: virulence factor Mce family protein [K02067]
- MycrhN_3361: virulence factor Mce family protein [K02067]
- MycrhN_3362: virulence factor Mce family protein [K02067]
- MycrhN_3363: virulence factor Mce family protein [K02067]
- MycrhN_3364: virulence factor Mce family protein [K02067]
- MycrhN_3578: virulence factor Mce family protein [K02067]
- MycrhN_3579: virulence factor Mce family protein [K02067]
- MycrhN_3580: virulence factor Mce family protein [K02067]
- MycrhN_3581: virulence factor Mce family protein [K02067]
- MycrhN_3582: virulence factor Mce family protein [K02067]
- MycrhN_3583: virulence factor Mce family protein [K02067]
- MycrhN_4034: virulence factor Mce family protein [K02067]
- MycrhN_4035: virulence factor Mce family protein [K02067]
- MycrhN_4036: virulence factor Mce family protein [K02067]
- MycrhN_4037: virulence factor Mce family protein [K02067]
- MycrhN_4038: virulence factor Mce family protein [K02067]
- MycrhN_4039: virulence factor Mce family protein [K02067]
- MycrhN_4182: virulence factor Mce family protein [K02067]
- MycrhN_4183: virulence factor Mce family protein [K02067]
- MycrhN_4184: virulence factor Mce family protein [K02067]
- MycrhN_4185: virulence factor Mce family protein [K02067]
- MycrhN_4186: virulence factor Mce family protein [K02067]
- MycrhN_4187: virulence factor Mce family protein [K02067]
- MycrhN_0012: ABC-type transport system involved in resistance to organic solvents, permease component [K02066]
- MycrhN_0013: ABC-type transport system involved in resistance to organic solvents, permease component [K02066]
- MycrhN_0495: ABC-type transport system involved in resistance to organic solvents, permease component [K02066]
- MycrhN_1587: ABC-type transport system involved in resistance to organic solvents, permease component [K02066]
- MycrhN_1588: ABC-type transport system involved in resistance to organic solvents, permease component [K02066]
- MycrhN_2335: ABC-type transport system involved in resistance to organic solvents, permease component [K02066]
- MycrhN_2336: ABC-type transport system involved in resistance to organic solvents, permease component [K02066]
- MycrhN_2599: ABC-type transport system involved in resistance to organic solvents, permease component [K02066]
- MycrhN_2600: ABC-type transport system involved in resistance to organic solvents, permease component [K02066]
- MycrhN_2997: ABC-type transport system involved in resistance to organic solvents, permease component [K02066]
- MycrhN_2998: ABC-type transport system involved in resistance to organic solvents, permease component [K02066]
- MycrhN_3167: ABC-type transport system involved in resistance to organic solvents, permease component [K02066]
- MycrhN_3168: ABC-type transport system involved in resistance to organic solvents, permease component [K02066]
- MycrhN_3576: ABC-type transport system involved in resistance to organic solvents, permease component [K02066]
- MycrhN_3577: ABC-type transport system involved in resistance to organic solvents, permease component [K02066]
- MycrhN_4032: ABC-type transport system involved in resistance to organic solvents, permease component [K02066]
- MycrhN_4033: ABC-type transport system involved in resistance to organic solvents, permease component [K02066]
- MycrhN_4180: ABC-type transport system involved in resistance to organic solvents, permease component [K02066]
- MycrhN_4181: ABC-type transport system involved in resistance to organic solvents, permease component [K02066]
- MycrhN_0747: ABC-type transport system involved in resistance to organic solvents, ATPase component [K02065]
- MycrhN_2570: phosphate ABC transporter, phosphate-binding protein [K02040]
- MycrhN_2571: phosphate ABC transporter, permease protein PstC [K02037]
- MycrhN_2572: phosphate ABC transporter, permease protein PstA [K02038]
- MycrhN_2573: phosphate ABC transporter, ATP-binding protein [K02036; EC 7.3.2.1]
- MycrhN_0845: amine acid ABC transporter, permease protein, 3-TM region, His/Glu/Gln/Arg/opine family [K10036, K10037]
- MycrhN_0844: ABC-type polar amino acid transport system, ATPase component [K10038; EC 7.4.2.1]
- MycrhN_5597: periplasmic component of amino acid ABC-type transporter/signal transduction system [K10005]
- MycrhN_5598: amine acid ABC transporter, permease protein, 3-TM region, His/Glu/Gln/Arg/opine family [K10006]
- MycrhN_5599: amine acid ABC transporter, permease protein, 3-TM region, His/Glu/Gln/Arg/opine family [K10007]
- MycrhN_5596: ABC-type polar amino acid transport system, ATPase component [K10008; EC 7.4.2.1]
- MycrhN_2025: amine acid ABC transporter, permease protein, 3-TM region, His/Glu/Gln/Arg/opine family [K02424, K10009]
- MycrhN_2024: ABC-type polar amino acid transport system, ATPase component [K10010; EC 7.4.2.1]
- MycrhN_4598: ABC-type branched-chain amino acid transport system, periplasmic component [K01999]
- MycrhN_5829: hypothetical protein [K01999]
- MycrhN_5839: hypothetical protein [K01999]
- MycrhN_4599: branched-chain amino acid ABC-type transport system, permease component [K01997]
- MycrhN_4600: ABC-type branched-chain amino acid transport system, permease component [K01998]
- MycrhN_4601: ABC-type branched-chain amino acid transport systems, ATPase component [K01995]
- MycrhN_4602: ABC-type branched-chain amino acid transport systems, ATPase component [K01996]
- MycrhN_5446: urea ABC transporter, urea binding protein [K11959]
- MycrhN_5447: urea ABC transporter, permease protein UrtB [K11960]
- MycrhN_5448: urea ABC transporter, permease protein UrtC [K11961]
- MycrhN_5449: urea ABC transporter, ATP-binding protein UrtD [K11962]
- MycrhN_5450: urea ABC transporter, ATP-binding protein UrtE [K11963]
- MycrhN_3764: ABC-type dipeptide transport system, periplasmic component [K13889]
- MycrhN_3767: ABC-type dipeptide/oligopeptide/nickel transport system, permease component [K13890]
- MycrhN_3766: ABC-type dipeptide/oligopeptide/nickel transport system, permease component [K13891]
- MycrhN_3765: oligopeptide/dipeptide ABC transporter, ATP-binding protein [K13892]
- MycrhN_4366: ABC-type cobalt transport system, permease component CbiQ [K16785]
- MycrhN_1966: ABC-type polysaccharide/polyol phosphate export systems, permease component [K09690]
- MycrhN_1968: ABC-type polysaccharide/polyol phosphate transport system, ATPase component [K09691; EC 7.5.2.14]
- MycrhN_0217: cell division protein [K09811]
- MycrhN_0218: cell division ATP-binding protein FtsE [K09812]
- MycrhN_4327: ABC-type multidrug transport system, ATPase and permease component [K14698; EC 7.-.-.-]
- MycrhN_4326: ABC-type multidrug transport system, ATPase and permease component [K14699; EC 7.-.-.-]
- MycrhN_2535: ABC-type bacteriocin/lantibiotic exporter with N-terminal double-glycine peptidase domain [K11004]
- MycrhN_3752: ABC-type multidrug transport system, ATPase and permease component [K18887]
- MycrhN_4582: fused ATPase/permease component of ABC-type transporter involved in cytochrome bd biogenesis [K16012]
- MycrhN_4583: cysteine export CydDC family ABC transporter permease subunit/ATP-binding protein CydD [K16013]
- MycrhN_4806: ABC-type uncharacterized transport system, permease and ATPase component [K02471]

[Compounds on the reference map, across all species]
Orthophosphate; L-Glutamate; D-Glucose; Heme; Manganese; Glycine; Zinc cation; L-Alanine; L-Lysine; L-Aspartate; Glutathione; Sulfate; L-Arginine; L-Glutamine; L-Serine; Copper; L-Ornithine; L-Phenylalanine; Urea; Nitrite; Sucrose; sn-Glycerol 3-phosphate; D-Fructose; Oligopeptide; Dipeptide; Choline; Glycerol; Biotin; D-Ribose; L-Leucine; Putrescine; L-Histidine; myo-Inositol; N-Acetyl-D-glucosamine; L-Proline; L-Amino acid; D-Mannose; Cobalt ion; D-Xylose; L-Valine; Cellobiose; L-Threonine; Maltose; Adenosine; Lactose; Nitrate; Taurine; Riboflavin; L-Arabinose; HCO3-; Nickel; Inosine; Uridine; Spermidine; Thiosulfate; Deoxyguanosine; D-Galacturonate; Lipopolysaccharide; Thiamine; Xylitol; Guanosine; Mannitol; L-Isoleucine; 5-Aminolevulinate; Pectate; Cytidine; Carnitine; L-Cystine; Raffinose; Erythritol; Deoxyuridine; Deoxyadenosine; Betaine; D-Sorbitol; D-Methionine; Phospholipid; Deoxycytidine; Choline sulfate; Cyclomaltodextrin; alpha,alpha-Trehalose; Orthophosphoric monoester; Hydroxyproline; Inositol 1-phosphate; 4-Trimethylammoniobutanoate; 4-Amino-5-hydroxymethyl-2-methylpyrimidine; Sodium cation; Cyanate; D-Allose; Phthalate; Xylobiose; Bacitracin; Chitobiose; Nopaline; D-Rhamnose; Xanthosine; Lipoprotein; Maltotriose; Maltodextrin; Oleandomycin; Isomaltotriose; Digalacturonate; 2-Aminoethylphosphonate; Galactose oligosaccharide; Methyl beta-D-galactoside; (E)-4-(Trimethylammonio)but-2-enoate; Octopine; Ciprofloxacin; Melibiose; Deoxyinosine; Vitamin B12; Fe(III)hydroxamate; Fe(III)dicitrate; Fe-enterobactin; Molybdate; Norfloxacin; Capsular polysaccharide; Lipo-oligosaccharide; Teichoic acid; Hemine; Sparfloxacin; Moxifloxacin; Polymyxin B; Colistin sulfate; Fe2+; Fe3+; Alkanesulfonate; Coelichelin; AI-2; Mannopine; Nickel(2+); N-Formyl-4-amino-5-aminomethyl-2-methylpyrimidine; alpha-1,5-L-Arabinobiose; alpha-1,5-L-Arabinotriose; alpha-1,5-L-Arabinotetraose; Aldotetraouronic acid; Tungstate; D-Galactofuranose; S-Methyl-L-cysteine; Maltotetraose
